MapMan bin: Photosynthesis > photophosphorylation > photosystem II > assembly > HCF244-OHP assembly factor complex > component OHP2
Species: Trifolium pratense
Database: MapMan bin assignment (PLAZA 5.0)
Identifier: 1.1.1.3.7.3
Parent bin: Photosynthesis > photophosphorylation > photosystem II > assembly > HCF244-OHP assembly factor complex

Genes assigned to this bin (1):
- TPR.G17016
